Organism: Corynebacterium poyangense. Proteins placed by automatic annotation (unreviewed entries).

Member: apolipoprotein N-acyltransferase (EC 2.3.1.269). Genes: lnt (GP475_05820, A0A7H0SSA2)
  N-terminal S-1,2-diacyl-sn-glyceryl-L-cysteinyl-[lipoprotein] + a glycerophospholipid = N-acyl-S-1,2-diacyl-sn-glyceryl-L-cysteinyl-[lipoprotein] + a 2-acyl-sn-glycero-3-phospholipid + H(+) [RHEA:48228]

Pathway: lipoprotein biosynthesis (N-acyl transfer) (protein modification) in Corynebacterium poyangense.
